Selenium Metabolism (SMP0463376)

Organism: Bacteroides sp. 2_2_4
Category: Metabolite Pathway / Metabolic
Propagated by homology from SMP0001908

Description
The selenium metabolism begins with the introduction of selenate and selenite to the cytosol through a sulphate permease system. Once in the cell, selenate can be reduced to selenite through nitrate reductases A and Z. Selenite then interacts with glutathione and 2 hydrogen ions resulting in the release of 2 water molecules, a hydroxide molecule, a glutathione disulfide and a selenodiglutathione. The latter compound then reacts with NADPH+H resulting in the release of a NADP, a glutathione and a glutathioselenol. Glutathiolselenol can then be oxidize resulting in a a glutathiolselenol ion which can then interact with a water molecule resulting in a release of glutathion and selenium Glutathiolselenol can also react with NADPH and hydrogen ion resulting in a release of glutathione, NADP, a hydroxide molecule and a hydrogen selenide. This compound can react in a reversible reaction by being oxidized resulting in a hydrogen selenide ion . This compound can then be phosphorylated by interacting with an ATP and releasing a AMP, a phosphate and a selenophosphate.

Proteins
Spermidine/putrescine import ATP-binding protein PotA; Beta-galactosidase

Genes in the diagram
BSCG_03866, potA, BSCG_00456, BSCG_00630, BSCG_00995, BSCG_01184, BSCG_04481, BSCG_01167, BSCG_05862, BSCG_02548

Compounds and other labels in the diagram
4Fe-4S; Adenosine monophosphate; Adenosine triphosphate; Electron; Glutathione; glutathioselenium; glutathioselenol; Hydrogen Ion; Hydrogen selenide; hydrogen selenide ion; Hydroxide; NADP; NADPH; Oxidized glutathione; Phosphate; Protein; Selenic acid; Selenite; Selenium; Selenodiglutathione; Selenophosphate; Water

Reactions among these elements
1. Selenite => Selenic acid
2. Selenite => Selenodiglutathione
3. Selenodiglutathione => glutathioselenol
4. glutathioselenol => Hydrogen selenide
5. Selenodiglutathione + Glutathione => Oxidized glutathione + glutathioselenol
6. Selenite + 4 Glutathione + 2 Hydrogen Ion => Selenodiglutathione + Oxidized glutathione + 3 Water